Paraburkholderia_fungorum_MAG_04__testmultiplegenomes_RAST_fbamodel_SEED_model (TheMEMOLab/SalmonMicrobialGenomeAtlas_SMGA): Porphyrin and chlorophyll metabolism
Organism: Paraburkholderia fungorum
38 reactions and 40 genes.
The model file names no subsystems; reactions are grouped by the subsystem or pathway that their identifiers have in BiGG, VMH, KEGG or MetaCyc, so a group may be only a fragment of its pathway.

reaction | equation | compartment | EC | gene rule | PMID
rxn00224_c0: protoheme ferro lyase protoporphyrin forming | Protoporphyrin + Fe2+ <-> Heme + 2 H+ | cytosol_0 | 4.99.1.1 | Paraburkholderia_fungorum_MAG_04__testmultiplegenomes.RAST.CDS.7106 or Paraburkholderia_fungorum_MAG_04__testmultiplegenomes.RAST.CDS.1058 | -
rxn05120_c0: protoheme IX farnesyltransferase | H2O + Heme + Farnesyldiphosphate -> PPi + H+ + hemeO | cytosol_0 | 2.5.1.- | Paraburkholderia_fungorum_MAG_04__testmultiplegenomes.RAST.CDS.6346 | -
rxn03384_c0: Uroporphyrinogen I carboxy-lyase | 4 H+ + UroporphyrinogenI -> 4 CO2 + CoproporphyrinogenI | cytosol_0 | 4.1.1.37 | Paraburkholderia_fungorum_MAG_04__testmultiplegenomes.RAST.CDS.3780 | -
rxn02775_c0: S-Adenosyl-L-methionine:precorrin-4 C20-methyltransferase | S-Adenosyl-L-methionine + Precorrin 2 <-> S-Adenosyl-homocysteine + H+ + Precorrin 3A | cytosol_0 | 2.1.1.130 | Paraburkholderia_fungorum_MAG_04__testmultiplegenomes.RAST.CDS.4465 | -
rxn03534_c0: Precorrin 5 <=> Precorrin 6X | H2O + S-Adenosyl-L-methionine + Precorrin 5 <-> S-Adenosyl-homocysteine + Acetate + 2 H+ + Precorrin 6A | cytosol_0 | 2.1.1.152 | Paraburkholderia_fungorum_MAG_04__testmultiplegenomes.RAST.CDS.1547 | -
rxn03514_c0: S-adenosyl-L-methionine:precorrin-4 C11 methyltransferase | S-Adenosyl-L-methionine + Precorrin 4 <-> S-Adenosyl-homocysteine + H+ + Precorrin 5 | cytosol_0 | 2.1.1.133 | Paraburkholderia_fungorum_MAG_04__testmultiplegenomes.RAST.CDS.4460 | -
rxn03513_c0: S-Adenosyl-L-methionine:precorrin-3B C17-methyltransferase | S-Adenosyl-L-methionine + Precorrin 3B <-> S-Adenosyl-homocysteine + 2 H+ + Precorrin 4 | cytosol_0 | 2.1.1.131 | Paraburkholderia_fungorum_MAG_04__testmultiplegenomes.RAST.CDS.4466 | -
rxn03492_c0: precorrin-6Y:NADP+ oxidoreductase | NADP + Precorrin 6B <-> NADPH + H+ + Precorrin 6A | cytosol_0 | 1.3.1.54 | Paraburkholderia_fungorum_MAG_04__testmultiplegenomes.RAST.CDS.4461 | -
rxn03532_c0: precorrin-3A,NADH:oxygen oxidoreductase (20-hydroxylating) | NADH + O2 + 2 H+ + Precorrin 3A -> H2O + NAD + Precorrin 3B | cytosol_0 | 1.14.13.83 | Paraburkholderia_fungorum_MAG_04__testmultiplegenomes.RAST.CDS.4463 | -
rxn00029_c0: 5 aminolevulinate hydro lyase adding 5 aminolevulinate and cyclizing porphobilinogen forming | 2 5-Aminolevulinate -> 2 H2O + H+ + Porphobilinogen | cytosol_0 | 4.2.1.24 | Paraburkholderia_fungorum_MAG_04__testmultiplegenomes.RAST.CDS.4238 | -
rxn00060_c0: porphobilinogen 4 2 carboxyethyl 3 carboxymethylpyrrol 2 ylmethyltransferase hydrolysing | H2O + 4 Porphobilinogen -> 4 NH3 + Hydroxymethylbilane | cytosol_0 | 2.5.1.61, 4.3.1.8 | Paraburkholderia_fungorum_MAG_04__testmultiplegenomes.RAST.CDS.2959 | -
rxn02264_c0: Hydroxymethylbilane hydro-lyase(cyclizing) | Hydroxymethylbilane <-> H2O + UroporphyrinogenIII | cytosol_0 | 4.2.1.75 | Paraburkholderia_fungorum_MAG_04__testmultiplegenomes.RAST.CDS.2960 | -
rxn02288_c0: Uroporphyrinogen-III carboxy-lyase | 4 H+ + UroporphyrinogenIII -> 4 CO2 + CoproporphyrinogenIII | cytosol_0 | 4.1.1.37 | Paraburkholderia_fungorum_MAG_04__testmultiplegenomes.RAST.CDS.3780 | -
rxn04704_c0: coproporphyrinogen III S adenosyl L methionine oxidoreductasedecarboxylating | 2 S-Adenosyl-L-methionine + CoproporphyrinogenIII -> 2 CO2 + 2 L-Methionine + ProtoporphyrinogenIX + 2 5'-Deoxyadenosine | cytosol_0 | 1.3.98.3, 1.3.99.22 | Paraburkholderia_fungorum_MAG_04__testmultiplegenomes.RAST.CDS.8830 | -
rxn02303_c0: Coproporphyrinogen:oxygen oxidoreductase(decarboxylating) | O2 + 2 H+ + CoproporphyrinogenIII -> 2 H2O + 2 CO2 + ProtoporphyrinogenIX | cytosol_0 | 1.3.3.3 | Paraburkholderia_fungorum_MAG_04__testmultiplegenomes.RAST.CDS.260 | -
rxn04385_c0: L-threonine-O-3-phosphate carboxy-lyase | H+ + L-Threonine phosphate -> CO2 + (R)-1-Aminopropan-2-yl phosphate | cytosol_0 | 4.1.1.81 | Paraburkholderia_fungorum_MAG_04__testmultiplegenomes.RAST.CDS.2890 | -
rxn04384_c0: adenosylcobyric acid:(R)-1-aminopropan-2-yl phosphate ligase | ATP + (R)-1-Aminopropan-2-yl phosphate + Adenosylcobyric acid -> ADP + Phosphate + H+ + Adenosyl cobinamide phosphate | cytosol_0 | 6.3.1.10 | Paraburkholderia_fungorum_MAG_04__testmultiplegenomes.RAST.CDS.2891 | -
rxn03537_c0: Adenosyl cobinamide phosphate guanyltransferase | GTP + Adenosyl cobinamide phosphate -> PPi + H+ + Adenosylcobinamide-GDP | cytosol_0 | 2.7.7.62 | Paraburkholderia_fungorum_MAG_04__testmultiplegenomes.RAST.CDS.2892 | -
rxn03538_c0: Adenosylcobalamin 5'-phosphate synthase | alpha-Ribazole + Adenosylcobinamide-GDP <-> H+ + GMP + Calomide | cytosol_0 | 2.7.8.26 | Paraburkholderia_fungorum_MAG_04__testmultiplegenomes.RAST.CDS.2886 | -
rxn01629_c0: (S)-4-Amino-5-oxopentanoate 4,5-aminomutase | 5-Aminolevulinate <-> L-Glutamate1-semialdehyde | cytosol_0 | 5.4.3.8 | Paraburkholderia_fungorum_MAG_04__testmultiplegenomes.RAST.CDS.8879 | -
rxn03491_c0: S Adenosyl L methionine 1 precorrin 6Y C5 15 methyltransferase C 12 decarboxylating | 2 S-Adenosyl-L-methionine + Precorrin 6B -> CO2 + 2 S-Adenosyl-homocysteine + 2 H+ + Precorrin 8 | cytosol_0 | 2.1.1.132 | Paraburkholderia_fungorum_MAG_04__testmultiplegenomes.RAST.CDS.4462 | -
rxn03512_c0: Precorrin 8X 11,12-methylmutase | 3 H+ + Precorrin 8 <-> Hydrogenobyrinate | cytosol_0 | 5.4.1.2, 5.4.99.61 | Paraburkholderia_fungorum_MAG_04__testmultiplegenomes.RAST.CDS.4464 | -
rxn03542_c0: hydrogenobyrinic-acid-a,c-diamide:cobalt cobalt-ligase (ADP-forming) | H2O + ATP + Co2+ + Hydrogenobyrinate diamide -> ADP + Phosphate + 2 H+ + Cob(II)yrinate diamide | cytosol_0 | 6.6.1.2 | (Paraburkholderia_fungorum_MAG_04__testmultiplegenomes.RAST.CDS.5710 or Paraburkholderia_fungorum_MAG_04__testmultiplegenomes.RAST.CDS.4410) or Paraburkholderia_fungorum_MAG_04__testmultiplegenomes.RAST.CDS.3389 or (Paraburkholderia_fungorum_MAG_04__testmultiplegenomes.RAST.CDS.4409 or Paraburkholderia_fungorum_MAG_04__testmultiplegenomes.RAST.CDS.5709) | -
rxn11650_c0: cob(II)yrinic acid-a,c-diamide:FMN oxidoreductase | FMNH2 + 2 Cob(II)yrinate diamide <-> FMN + 3 H+ + 2 Cob(I)yrinate diamide | cytosol_0 | 1.16.8.1 | Paraburkholderia_fungorum_MAG_04__testmultiplegenomes.RAST.CDS.7592 or Paraburkholderia_fungorum_MAG_04__testmultiplegenomes.RAST.CDS.2394 or Paraburkholderia_fungorum_MAG_04__testmultiplegenomes.RAST.CDS.1449 | -
rxn03535_c0: ATP:cob(I)yrinic acid-a,c-diamide Cobeta-adenosyltransferase | ATP + H+ + Cob(I)yrinate diamide -> Triphosphate + Adenosyl cobyrinate diamide | cytosol_0 | 2.5.1.17 | Paraburkholderia_fungorum_MAG_04__testmultiplegenomes.RAST.CDS.1072 or Paraburkholderia_fungorum_MAG_04__testmultiplegenomes.RAST.CDS.3392 | -
rxn03540_c0: adenosylcobyric acid synthase (glutamine-hydrolysing) | 4 H2O + 4 ATP + 4 L-Glutamine + Adenosyl cobyrinate diamide -> 4 ADP + 4 Phosphate + 4 L-Glutamate + 4 H+ + Adenosylcobyric acid | cytosol_0 | 6.3.5.10 | Paraburkholderia_fungorum_MAG_04__testmultiplegenomes.RAST.CDS.2893 | -
rxn05054_c0: adenosylcobyric acid:(R)-1-aminopropan-2-ol ligase (ADP-forming) | ATP + 1-Aminopropan-2-ol + Adenosylcobyric acid -> ADP + Phosphate + H+ + Adenosyl cobinamide | cytosol_0 | 6.3.1.10 | Paraburkholderia_fungorum_MAG_04__testmultiplegenomes.RAST.CDS.2891 | -
rxn03536_c0: Adenosyl cobinamide kinase | ATP + Adenosyl cobinamide -> ADP + H+ + Adenosyl cobinamide phosphate | cytosol_0 | 2.7.1.156 | Paraburkholderia_fungorum_MAG_04__testmultiplegenomes.RAST.CDS.2892 | -
rxn04413_c0: rxn04413 | GTP + Adenosyl cobinamide -> GDP + H+ + Adenosyl cobinamide phosphate | cytosol_0 | 2.7.1.156 | Paraburkholderia_fungorum_MAG_04__testmultiplegenomes.RAST.CDS.2892 | -
rxn05029_c0: ATP:cobinamide Cobeta-adenosyltransferase | ATP + H+ + Cobinamide -> Triphosphate + Adenosyl cobinamide | cytosol_0 | 2.5.1.17 | Paraburkholderia_fungorum_MAG_04__testmultiplegenomes.RAST.CDS.1072 or Paraburkholderia_fungorum_MAG_04__testmultiplegenomes.RAST.CDS.3392 or Paraburkholderia_fungorum_MAG_04__testmultiplegenomes.RAST.CDS.1072 or Paraburkholderia_fungorum_MAG_04__testmultiplegenomes.RAST.CDS.3392 | -
rxn01084_c0: ATP:cob(I)alamin Co-beta-adenosyltransferase | ATP + Cbl -> Calomide + Triphosphate | cytosol_0 | 2.5.1.17 | Paraburkholderia_fungorum_MAG_04__testmultiplegenomes.RAST.CDS.1072 or Paraburkholderia_fungorum_MAG_04__testmultiplegenomes.RAST.CDS.3392 | -
rxn06979_c0: cobyrinate L glutamine amido ligase ADP forming | 2 H2O + 2 ATP + 2 L-Glutamine + Cobyrinate -> 2 ADP + 2 Phosphate + 2 L-Glutamate + 2 H+ + Cob(II)yrinate diamide | cytosol_0 | 6.3.5.11 | Paraburkholderia_fungorum_MAG_04__testmultiplegenomes.RAST.CDS.3393 | -
rxn00056_c0: Fe(II):oxygen oxidoreductase | O2 + 4 H+ + 4 Fe2+ -> 2 H2O + 4 fe3 | cytosol_0 | 1.16.3.1 | Paraburkholderia_fungorum_MAG_04__testmultiplegenomes.RAST.CDS.3933 or Paraburkholderia_fungorum_MAG_04__testmultiplegenomes.RAST.CDS.5812 or Paraburkholderia_fungorum_MAG_04__testmultiplegenomes.RAST.CDS.3724 | -
rxn02897_c0: Nicotinate nucleotide dimethylbenzimidazole phospho D ribosyltransferase | Nicotinate ribonucleotide + Dimethylbenzimidazole <-> H+ + Niacin + alpha-Ribazole 5'-phosphate | cytosol_0 | 2.4.2.21 | Paraburkholderia_fungorum_MAG_04__testmultiplegenomes.RAST.CDS.2885 | -
rxn03150_c0: alpha-ribazole 5-phosphate phosphatase | H2O + alpha-Ribazole 5'-phosphate -> Phosphate + alpha-Ribazole | cytosol_0 | 3.1.3.73 | Paraburkholderia_fungorum_MAG_04__testmultiplegenomes.RAST.CDS.2887 | -
rxn02774_c0: S-Adenosyl-L-methionine:uroporphyrin-III C-methyltransferase | NAD + Precorrin 2 -> Sirohydrochlorin + 2 H+ + NADH | cytosol_0 | 1.3.1.76 | unknown gene | -
rxn04045_c0: sirohydrochlorin cobalt-lyase | Co2+ + Sirohydrochlorin <-> 2 H+ + Cobalt-precorrin 2 | cytosol_0 | 4.99.1.3 | Paraburkholderia_fungorum_MAG_04__testmultiplegenomes.RAST.CDS.2867 | -
rxn02056_c0: S-Adenosyl-L-methionine:uroporphyrin-III C-methyltransferase | Sirohydrochlorin + Fe2+ -> Siroheme + 2 H+ | cytosol_0 | 4.99.1.4 | unknown gene | -

Genes: Paraburkholderia_fungorum_MAG_04__testmultiplegenomes.RAST.CDS.7106, Paraburkholderia_fungorum_MAG_04__testmultiplegenomes.RAST.CDS.1058, Paraburkholderia_fungorum_MAG_04__testmultiplegenomes.RAST.CDS.1547, Paraburkholderia_fungorum_MAG_04__testmultiplegenomes.RAST.CDS.3780, Paraburkholderia_fungorum_MAG_04__testmultiplegenomes.RAST.CDS.2891, Paraburkholderia_fungorum_MAG_04__testmultiplegenomes.RAST.CDS.4465, Paraburkholderia_fungorum_MAG_04__testmultiplegenomes.RAST.CDS.2959, Paraburkholderia_fungorum_MAG_04__testmultiplegenomes.RAST.CDS.2960, Paraburkholderia_fungorum_MAG_04__testmultiplegenomes.RAST.CDS.1072, Paraburkholderia_fungorum_MAG_04__testmultiplegenomes.RAST.CDS.3392, Paraburkholderia_fungorum_MAG_04__testmultiplegenomes.RAST.CDS.6346, Paraburkholderia_fungorum_MAG_04__testmultiplegenomes.RAST.CDS.4238, Paraburkholderia_fungorum_MAG_04__testmultiplegenomes.RAST.CDS.2890, Paraburkholderia_fungorum_MAG_04__testmultiplegenomes.RAST.CDS.2892, Paraburkholderia_fungorum_MAG_04__testmultiplegenomes.RAST.CDS.8879, Paraburkholderia_fungorum_MAG_04__testmultiplegenomes.RAST.CDS.2893, Paraburkholderia_fungorum_MAG_04__testmultiplegenomes.RAST.CDS.8830, Paraburkholderia_fungorum_MAG_04__testmultiplegenomes.RAST.CDS.4462, Paraburkholderia_fungorum_MAG_04__testmultiplegenomes.RAST.CDS.2867, Paraburkholderia_fungorum_MAG_04__testmultiplegenomes.RAST.CDS.5710, Paraburkholderia_fungorum_MAG_04__testmultiplegenomes.RAST.CDS.4410, Paraburkholderia_fungorum_MAG_04__testmultiplegenomes.RAST.CDS.3389, Paraburkholderia_fungorum_MAG_04__testmultiplegenomes.RAST.CDS.4409, Paraburkholderia_fungorum_MAG_04__testmultiplegenomes.RAST.CDS.5709, Paraburkholderia_fungorum_MAG_04__testmultiplegenomes.RAST.CDS.4460, Paraburkholderia_fungorum_MAG_04__testmultiplegenomes.RAST.CDS.7592, Paraburkholderia_fungorum_MAG_04__testmultiplegenomes.RAST.CDS.2394, Paraburkholderia_fungorum_MAG_04__testmultiplegenomes.RAST.CDS.1449, Paraburkholderia_fungorum_MAG_04__testmultiplegenomes.RAST.CDS.2887, Paraburkholderia_fungorum_MAG_04__testmultiplegenomes.RAST.CDS.260, Paraburkholderia_fungorum_MAG_04__testmultiplegenomes.RAST.CDS.2886, Paraburkholderia_fungorum_MAG_04__testmultiplegenomes.RAST.CDS.4466, Paraburkholderia_fungorum_MAG_04__testmultiplegenomes.RAST.CDS.3393, Paraburkholderia_fungorum_MAG_04__testmultiplegenomes.RAST.CDS.3933, Paraburkholderia_fungorum_MAG_04__testmultiplegenomes.RAST.CDS.5812, Paraburkholderia_fungorum_MAG_04__testmultiplegenomes.RAST.CDS.3724, Paraburkholderia_fungorum_MAG_04__testmultiplegenomes.RAST.CDS.4463, Paraburkholderia_fungorum_MAG_04__testmultiplegenomes.RAST.CDS.2885, Paraburkholderia_fungorum_MAG_04__testmultiplegenomes.RAST.CDS.4464, Paraburkholderia_fungorum_MAG_04__testmultiplegenomes.RAST.CDS.4461